Organism: Natribacillus halophilus. Proteins placed by automatic annotation (unreviewed entries).

Sub-pathway: L-glutamate from L-proline
Step 1 of 2: proline dehydrogenase (EC 1.5.5.2). Genes: SAMN04488123_107127 (A0A1G8P017)
  L-proline + a quinone = (S)-1-pyrroline-5-carboxylate + a quinol + H(+) [RHEA:23784]

Pathway: L-proline degradation into L-glutamate (amino-acid degradation) in Natribacillus halophilus.
